Apoptosis - multiple species - Vespa crabro (European hornet)
KEGG pathway vcrb04215
Organism: Vespa crabro (European hornet) (Eukaryotes > Animals > Insects > Hymenoptera)
Genes are placed on KEGG's reference pathway by orthology. The organism may not use every step.
Class: Cellular Processes > Cell growth and death

[Interactions and regulation (reference wiring, genes placed by orthology)]
  Fadd activates Dredd.
  Dredd activates 124422439 [CASP7] group (124422439 [CASP7], 124423001 [CASP7], 124424715 [CASP7], 124425369 [CASP7]).
  HtrA2 inhibits Diap2/Det.
  Diap2/Det inhibits 124422439 [CASP7] group.
  Septin4 inhibits Diap2/Det.
  124424888 [CYC]/124424945 [CYC] activates Dark.
  wgn indirectly activates bsk.
  bsk indirectly activates Dark.
  Dark activates Dronc.
  Dronc activates 124422439 [CASP7] group.
  124425680 [BIRC7_8]/124427211 [BIRC7_8]/124431412 [BIRC7_8] inhibits 124422439 [CASP7] group.
  124425680 [BIRC7_8]/124427211 [BIRC7_8]/124431412 [BIRC7_8] inhibits Dronc by ubiquitination.

[Genes]
  Fadd (124430164): uncharacterized protein LOC124430164 [K02373]
  Dredd (124428417): caspase-8 [K04398; EC 3.4.22.61]
  124422439: caspase-1-like isoform X1 [K04397; EC 3.4.22.60]
  124423001: caspase-1-like [K04397; EC 3.4.22.60]
  124424715: caspase-1-like [K04397; EC 3.4.22.60]
  124425369: caspase-1-like isoform X1 [K04397; EC 3.4.22.60]
  124425826: uncharacterized protein LOC124425826 [K04570]
  124424888: cytochrome c-like [K08738]
  124424945: cytochrome c [K08738]
  Dark (124427210): apoptotic protease-activating factor 1 isoform X1 [K02084]
  HtrA2 (124422666): serine protease HTRA2, mitochondrial isoform X1 [K08669; EC 3.4.21.108]
  Septin4 (124426364): septin-2 isoform X1 [K16943]
  Diap2 (124431495): baculoviral IAP repeat-containing protein 7-like isoform X1 [K16060]
  Det (124425038): baculoviral IAP repeat-containing protein 5 [K08731]
  wgn (124427257): tumor necrosis factor receptor superfamily member wengen isoform X1 [K16679]
  bsk (124429643): stress-activated protein kinase JNK isoform X1 [K04440; EC 2.7.11.24]
  Dronc (124432161): caspase-3-like [K20009; EC 3.4.22.-]
  124425680: baculoviral IAP repeat-containing protein 3-like [K16061]
  124427211: putative inhibitor of apoptosis [K16061]
  124431412: baculoviral IAP repeat-containing protein 7-B-like [K16061]
  Atg6 (124431809): beclin-1-like protein isoform X1 [K08334]
  Bruce (124433042): baculoviral IAP repeat-containing protein 6 isoform X1 [K10586; EC 2.3.2.23]
